Glutamicibacter_sp__S15_bc15__testmultiplegenomes_RAST_fbamodel_SEED_model (TheMEMOLab/SalmonMicrobialGenomeAtlas_SMGA): Tryptophan metabolism
Organism: Glutamicibacter sp.
5 reactions and 3 genes.
The model file names no subsystems; reactions are grouped by the subsystem or pathway that their identifiers have in BiGG, VMH, KEGG or MetaCyc, so a group may be only a fragment of its pathway.

- H2O + 3-Hydroxy-L-kynurenine => L-Alanine + H+ + 3-Hydroxyanthranilate in the cytosol_0. 3-Hydroxy-L-kynurenine hydrolase (EC 3.7.1.3), encoded by Glutamicibacter_sp._S15_bc15__testmultiplegenomes.RAST.CDS.732.
- H2O + L-Kynurenine <=> L-Alanine + H+ + Anthranilate in the cytosol_0. L-Kynurenine hydrolase (EC 3.7.1.3), encoded by Glutamicibacter_sp._S15_bc15__testmultiplegenomes.RAST.CDS.732.
- 2-Amino-3-carboxymuconate semialdehyde => H2O + Quinolinate in the cytosol_0. rxn02989, encoded by unknown gene.
- H2O + Indole-3-acetamide => NH3 + Indoleacetate in the cytosol_0. Indole-3-acetamide amidohydrolase (EC 3.5.1.4), encoded by Glutamicibacter_sp._S15_bc15__testmultiplegenomes.RAST.CDS.392.
- O2 + L-Tryptophan => N-Formylkynurenine in the cytosol_0. L-tryptophan:oxygen 2,3-oxidoreductase (decyclizing) (EC 1.13.11.11, 1.13.11.52), encoded by Glutamicibacter_sp._S15_bc15__testmultiplegenomes.RAST.CDS.1157.